Organism: Brachypodium distachyon
Source: MapMan bin assignment (PLAZA 5.0)

Genes assigned to this bin (3):
- LOC100826275 (glucan endo-1,3-beta-glucosidase 3)
- LOC100827650 (glucan endo-1,3-beta-glucosidase 1)
- LOC100846251 (glucan endo-1,3-beta-glucosidase 4)

MapMan bin: Cell wall organisation > callose > regulatory beta-1,3 glucanase (pdBG)
Identifier: 21.7.2
Parent bin: Cell wall organisation > callose
